EMBL GEMs Clostridium cellulosi, a genome-scale metabolic model of Clostridium cellulosi: subsystems with one or two reactions
The model file names no subsystems; reactions are grouped by the subsystem or pathway that their identifiers have in BiGG, VMH, KEGG or MetaCyc, so a group may be only a fragment of its pathway.

Propanoate metabolism
- ATP + Coenzyme A + Propionate (n-C3:0) → AMP + Propanoyl-CoA + Diphosphate in the cytosol. Acetyl-CoA synthase (propionate) (EC 6.2.1.17), encoded by WP_034838576.1.

Pyruvate Met
- Acetyl phosphate + H2O → Acetate + H+ + Phosphate in the cytosol. Acylphosphatase (2) (EC 3.6.1.7), no gene assigned.

Nucleotides
- DAMP + DATP ⇌ 2 DADP in the cytosol. Adenylate kinase (d form), encoded by WP_034841260.1.
- CTP + DCMP ⇌ CDP + DCDP in the cytosol. Adenylate kinase, no gene assigned.

Thiamine metabolism
- 5-amino-1-(5-phospho-D-ribosyl)imidazole + 2 H+ → 4-Amino-5-hydroxymethyl-2-methylpyrimidine + Glycolaldehyde + Phosphate in the cytosol. 4 amino 5 hydroxymethyl 2 methylpyrimidine synthetase, no gene assigned.
- H2O + Thiamin → 4-Amino-5-hydroxymethyl-2-methylpyrimidine + 4-Methyl-5-(2-hydroxyethyl)-thiazole + H+ in the cytosol. Thiaminase (EC 3.5.99.2), no gene assigned.

IMP Biosynthesis
- 5-amino-1-(5-phospho-D-ribosyl)imidazole + CO2 ⇌ 5-amino-1-(5-phospho-D-ribosyl)imidazole-4-carboxylate + H+ in the cytosol. Phosphoribosylaminoimidazole carboxylase (EC 4.1.1.21), encoded by WP_034840377.1.

Glycerolipid metabolism
- D-Glyceraldehyde + H+ + Nicotinamide adenine dinucleotide phosphate - reduced → Glycerol + Nicotinamide adenine dinucleotide phosphate in the cytosol. Alcohol dehydrogenase  glycerol  NADP (EC 1.1.1.72), encoded by WP_034837126.1.

Tryptophan metabolism
- H2O + Nicotinamide adenine dinucleotide + Indole 3 acetaldehyde → 2 H+ + Nicotinamide adenine dinucleotide - reduced + Indole 3 acetate in the cytosol. Aldehyde dehydrogenase (indole-3-acetaldehyde, NAD) (EC 1.2.1.3), no gene assigned.
- 2-Oxoglutarate + L-Tryptophan ⇌ L-Glutamate + Indolepyruvate in the cytosol. Tryptophan transaminase (EC 2.6.1.27), encoded by WP_034837233.1 or WP_034843936.1 or WP_045086002.1.

Starch metabolism
- 199 H2O + Amylose (n=300 repeat units, alpha-1,4-glc) → 100 D-Glucose + 100 Maltose in the extracellular space. Amylose hydrolysis by alpha-1,4-amylase, encoded by WP_084228758.1.

Phenylalanine, tyrosine and tryptophan biosynthesis
- Chorismate + Ammonium → Anthranilate + H+ + H2O + Pyruvate in the cytosol. Anthranilate synthase 2 (EC 4.1.3.27), encoded by WP_034839601.1 and WP_045086021.1.

Starch and sucrose metabolism
- H2O + Cellobiose → 2 D-Glucose in the cytosol. Beta-glucosidase (EC 3.2.1.74), encoded by WP_034842979.1 or WP_045085115.1.
- H2O + Maltose → 2 D-Glucose in the cytosol. Alpha glucosidase (EC 3.2.1.20), encoded by WP_045085386.1.

Fatty acid synthesis
- Acetoacetyl-ACP + 11 H+ + 3 Malonyl-[acyl-carrier protein] + 8 Nicotinamide adenine dinucleotide phosphate - reduced → 3 Acyl carrier protein + 3 CO2 + Decanoyl-ACP (n-C10:0ACP) + 4 H2O + 8 Nicotinamide adenine dinucleotide phosphate in the cytosol. Fatty acid biosynthesis (n-C10:0), no gene assigned.

Cellulose Metabolism
- Phosphate + Cellobiose ⇌ D-Glucose 1-phosphate + D-Glucose in the cytosol. Cellobiose phosphorylase (EC 2.4.1.20), encoded by WP_045085307.1.

cyanophycin metabolism
- 2 H2O + Cyanophycin (multi-Larginyl-poli [L--aspartic acid]) polimer (n+2) → L-Arginine + L-Aspartate + Cyanophycin (multi-Larginyl-poli [L--aspartic acid]) polimer (n) in the cytosol. Cyanophycinase, encoded by WP_045085635.1.
- L-Arginine + L-Aspartate + 2 ATP + Cyanophycin (multi-Larginyl-poli [L--aspartic acid]) polimer (n) → 2 ADP + 2 H+ + 2 Phosphate + Cyanophycin (multi-Larginyl-poli [L--aspartic acid]) polimer (n+2) in the cytosol. Cyanophycin sinthetase, encoded by WP_045086009.1.

Pyrimidine metabolism
- DCMP + H+ + H2O ⇌ DUMP + Ammonium in the cytosol. DCMP deaminase (EC 3.5.4.12), encoded by WP_045085186.1.
- ITP + Uridine → H+ + IDP + UMP in the cytosol. Uridine kinase (ITP:Uridine) (EC 2.7.1.48), encoded by WP_051492507.1.

Fatty Acid Degradation
- ATP + Coenzyme A + Tetradecanoate (n-C14:0) → AMP + Diphosphate + Tetradecanoyl-CoA (n-C14:0CoA) in the cytosol. Fatty acid  CoA ligase  tetradecanoate, encoded by WP_045085629.1 or WP_045086025.1.

Galactose metabolism
- H2O + Tryptophanyl-beta-D-glucuronide → D-Glucuronate + H+ + L-Tryptophan in the cytosol. Beta-glucuronidase (tryptophanyl), encoded by WP_084228566.1.
- L-Tryptophan + UDP-D-glucuronate ⇌ UDP + Tryptophanyl-beta-D-glucuronide in the cytosol. Glucuronosyltransferase (tryptophanyl), no gene assigned.

Glucan Metabolism
- 3 H2O + Beta-1,3/1,4-glucan (Barley, n=4, Glc beta1->3,4 Glc) → 4 D-Glucose in the cytosol. Glucan hydrolysis by beta-1,4- and beta-1,3 glucosidase, encoded by WP_034842979.1 or WP_045085115.1.
- 5 H2O + Beta-1,3/1,4-glucan (Barley, n=6, Glc beta1->3,4 Glc) → 6 D-Glucose in the cytosol. Glucan hydrolysis by beta-1,4- and beta-1,3 glucosidase, encoded by WP_034842979.1 or WP_045085115.1.

Putative Transporters
- 4-Aminobutanoate [cytosol] + L-Glutamate [extracellular space] ⇌ L-Glutamate [cytosol] + 4-Aminobutanoate [extracellular space]. 4-aminobutyrate/glutamate antiport, no gene assigned.

Glycogen Metabolism
- 1124 H2O + Glycogen (n=1500 repeat units) (glc alpha 1,4/6 glc) → 750 D-Glucose + 375 Maltose in the extracellular space. Glycogen hydrolysis by samylases, encoded by WP_084228758.1.

Methylglyoxal Metabolism
- H2O + (R)-S-Lactoylglutathione → Reduced glutathione + H+ + D-Lactate in the cytosol. Hydroxyacylglutathione hydrolase (EC 3.1.2.6), encoded by WP_034841309.1.
- Dihydroxyacetone phosphate → Methylglyoxal + Phosphate in the cytosol. Methylglyoxal synthase (EC 4.2.3.3), encoded by WP_034841353.1 (can also be spontaneous).

Calvin cycle/Pentose phosphate pathway
- (R)-S-Lactoylglutathione ⇌ Reduced glutathione + Methylglyoxal in the cytosol. Glyoxalase I; Ni-dependent (EC 4.4.1.5), no gene assigned.

Nitrite metabolism
- 2 H+ + Nicotinamide adenine dinucleotide - reduced + Hydroxylamine → H2O + Nicotinamide adenine dinucleotide + Ammonium in the cytosol. Hydroxylamine reductase (EC 1.7.99.1), encoded by WP_045085637.1.

Butanoate metabolism
- CO2 + H2O ⇌ H+ + Bicarbonate in the cytosol. HCO3 equilibration reaction (EC 4.2.1.1), spontaneous (no gene).

Citrate cycle (TCA cycle)
- Isocitrate + Nicotinamide adenine dinucleotide ⇌ 2-Oxoglutarate + CO2 + Nicotinamide adenine dinucleotide - reduced in the cytosol. Isocitrate dehydrogenase (NAD) (EC 1.1.1.41), encoded by WP_034837682.1.

Carbohydrates and related molecules
- 3 H2O + Alpha L Arabinan → 3 L-Arabinose in the extracellular space. Alpha N arabinofuranosidase, encoded by WP_034839280.1 or WP_045085699.1.
- 2-Methylcitrate ⇌ Methylisocitrate in the cytosol. Methyl cis aconitase, no gene assigned.

Laminarine Metabolism
- H2O + Laminaribiose → 2 D-Glucose in the cytosol. Laminaribiase, encoded by WP_034842979.1 or WP_045085115.1.

Fructose and mannose metabolism
- GTP + H+ + D-Mannose 1-phosphate → GDP-D-mannose + Diphosphate in the cytosol. Mannose 1 phosphate guanylyltransferase (EC 2.7.7.13), encoded by WP_034838417.1 or WP_052659842.1.
- Nicotinamide adenine dinucleotide + D-Sorbitol → D-Fructose + H+ + Nicotinamide adenine dinucleotide - reduced in the cytosol. D sorbitol dehydrogenase  D fructose producing (EC 1.1.1.15), encoded by WP_045085092.1.

Polyprenyl Metabolism
- 2-C-methyl-D-erythritol 2,4-cyclodiphosphate + H+ → 1-hydroxy-2-methyl-2-(E)-butenyl 4-diphosphate + H2O in the cytosol. 2C-methyl-D-erythritol 2,4 cyclodiphosphate dehydratase, encoded by WP_034837734.1.

Photosynthesis
- H+ + Nicotinamide adenine dinucleotide phosphate - reduced + 0.5 O2 → H2O + Nicotinamide adenine dinucleotide phosphate in the cytosol. Mehler reaction (EC 1.6.3.2), encoded by WP_051492236.1.

Nicotinate and nicotinamide metabolism
- H+ + Nicotinate + 5-Phospho-alpha-D-ribose 1-diphosphate → Nicotinate D-ribonucleotide + Diphosphate in the cytosol. NAPRTase (EC 2.4.2.11), encoded by WP_045085525.1.

Biomass and maintenance functions
- ATP + H2O → ADP + H+ + Phosphate in the cytosol. Nucleoside-triphosphatase (ATP) (EC 3.6.4.9), encoded by WP_045085714.1 or WP_045085949.1 or WP_045085996.1.
- ATP + H2O → ADP + H+ + Phosphate in the cytosol. ATP maintenance requirement (EC 3.6.1.15, 3.6.1.3, 3.6.1.5), spontaneous (no gene).

Nitrate Reduction Pathway
- 5 H+ + Nitrite + 2 Ferredoxin (reduced form 4:2) → H2O + 2 Ferredoxin (oxidized form 4:2) + Hydroxylamine in the cytosol. Nitrite Reductase (hydroxylamine forming), no gene assigned.

Valine, leucine and isoleucine degradation
- (S)-3-Methyl-2-oxopentanoate + Coenzyme A + Nicotinamide adenine dinucleotide → CO2 + Nicotinamide adenine dinucleotide - reduced + 2-Methylbutanoyl-CoA in the cytosol. 2-oxoisovalerate dehydrogenase (acylating; 3-methyl-2-oxopentanoate) (EC 1.2.1.25), no gene assigned.

Photorespiration/Glyoxylate Degredation
- H+ + Oxalate → CO2 + Formate in the cytosol. Oxalate decarboxylase (EC 4.1.1.2), no gene assigned.

Nucleotides and nucleic acids
- ATP + 2-(Formamido)-N1-(5-phospho-D-ribosyl)acetamidine → ADP + 5-amino-1-(5-phospho-D-ribosyl)imidazole + H+ + Phosphate in the cytosol. Phosphoribosylaminoimidazole synthetase (EC 6.3.3.1), encoded by WP_045085240.1.

Vitamin B6 metabolism
- O2 + Pyridoxine → Hydrogen peroxide + Pyridoxal in the cytosol. Pyridoxine oxidase (EC 1.4.3.5), encoded by WP_045085313.1.

Pyridoxine Metabolism
- 2 Hydrogen peroxide + Pyridoxamine → 2 H2O + Ammonium + 0.5 O2 + Pyridoxal in the cytosol. Pyridoxal oxidase (EC 1.4.3.5), no gene assigned.

Secondary transporters
- H+ [extracellular space] + D-Sorbitol [extracellular space] → H+ [cytosol] + D-Sorbitol [cytosol]. D sorbitol transport in via proton symport, no gene assigned.

Glycogen and sucrose metabolism
- D-Fructose 6-phosphate + UDPglucose → H+ + Sucrose 6-phosphate + UDP in the cytosol. Sucrose phosphate synthase (EC 2.4.1.14), encoded by WP_045085357.1.
- H2O + Sucrose 6-phosphate → Phosphate + Sucrose in the cytosol. Sucrose-phosphate phosphatase (EC 3.1.3.24), no gene assigned.

Alanine, aspartate and glutamate metabolism
- Pyruvate + L-Serine ⇌ L-Alanine + Hydroxypyruvate in the cytosol. Serine-pyruvate aminotransferase (EC 2.6.1.51), no gene assigned.

Oxidoreduction of electron transfer metabolites
- H+ + Nicotinamide adenine dinucleotide phosphate - reduced + Succinyl-CoA ⇌ Coenzyme A + Nicotinamide adenine dinucleotide phosphate + Succinic semialdehyde in the cytosol. Succinyl-coA reductase (NADPH) (EC 1.2.1.76), no gene assigned.

Lipopolysaccharide biosynthesis
- DTDP-L-rhamnose + Nicotinamide adenine dinucleotide phosphate ⇌ DTDP-4-dehydro-6-deoxy-L-mannose + H+ + Nicotinamide adenine dinucleotide phosphate - reduced in the cytosol. DTDP-4-dehydrorhamnose reductase (EC 1.1.1.133), encoded by WP_045085286.1.

Nucleotide interconversion
- DUMP + Reduced FMN + 5,10-Methylenetetrahydrofolate → DTMP + FMN + 5,6,7,8-Tetrahydrofolate in the cytosol. TMDSf (EC 2.1.1.45), no gene assigned.

Sulfur metabolism
- 2 Reduced glutathione + Thiosulfate ⇌ Oxidized glutathione + Hydrogen sulfide + Sulfite in the cytosol. Thiosulfate Reductase (EC 2.8.1.3), no gene assigned.

Aminosugar metabolism
- H2O + UDP-N-acetyl-D-glucosamine → N-Acetyl-D-mannosamine + H+ + UDP in the cytosol. UDP-N-acetyl-D-glucosamine 2-epimerase (Hydrolysis) (EC 5.1.3.7), encoded by WP_045085355.1 or WP_045085520.1.